Cell wall organisation > cellulose > cellulose modification > class-B endo-1,4-beta-glucanase
Glycine max, MapMan bin assignment (MapMan store resource 533)

Identifier: 21.1.3.1
Parent bin: Cell wall organisation > cellulose > cellulose modification

Genes assigned to this bin (7):
CEL7, LOC100788283, LOC100789144, LOC100791156, LOC100793900, LOC100802662, LOC100804372
